Organism: Gillisella terrae. Proteins placed by automatic annotation (unreviewed entries).

Sub-pathway: pyridoxal 5'-phosphate from pyridoxine 5'-phosphate
Step 1 of 1: pyridoxal 5'-phosphate synthase (EC 1.4.3.5). Genes: pdxH (E6C51_09205, A0A4S3ZYG5)
  pyridoxine 5'-phosphate + O2 = pyridoxal 5'-phosphate + H2O2 [RHEA:15149]
  pyridoxamine 5'-phosphate + O2 + H2O = pyridoxal 5'-phosphate + H2O2 + NH4(+) [RHEA:15817]

Pathway: pyridoxal 5'-phosphate salvage (cofactor metabolism) in Gillisella terrae.
